Organism: Saccharopolyspora flava. Proteins placed by automatic annotation (unreviewed entries).

Sub-pathway: heme O from protoheme
Step 1 of 1: heme o synthase (EC 2.5.1.141). Genes: ctaB (SAMN05660874_02693, A0A1I6RWU3), ctaB (SAMN05660874_05622, A0A1I6V5X7)
  heme b + (2E,6E)-farnesyl diphosphate + H2O = Fe(II)-heme o + diphosphate [RHEA:28070]

Pathway: heme O biosynthesis (porphyrin-containing compound metabolism) in Saccharopolyspora flava.
